Receptor: Q5Z675
Organism: Oryza sativa Japonica Group

Ligands in cell-cell communication lists:
Os01g0955000: listed by PlantPhoneDB; from orthologs